23S rRNA modification in archaeon GW2011 AR15

Genome GCA_000830295.1 (Other_Archaea); 1 of 12 orthologous groups present.

- RlmL, 23S rRNA G2445 N2-methylase RlmL (COG0116; EC 2.1.1.173): QT06_C0001G0730 (AJF61568.1, 383 aa)
Not found in this genome: RlmE (COG0293), RlmF (COG3129), RlmH (COG1576), RlmJ (COG2961), RlmK (COG1092), RlmM (COG2933), RlmN (COG0820), RlhA (COG0826), RluA (COG0564), MrnC (COG1939), YhaM (COG3481)
